Oxidative phosphorylation - Streptococcus mitis
KEGG pathway smb00190
Organism: Streptococcus mitis (Prokaryotes > Bacteria > Bacilli > Streptococcus)
The steps and any description are KEGG's general ones. This genome's genes are matched to them by orthology.
Class: Metabolism > Energy metabolism

## Genes
* smi_0799: V/A-type H+/Na+-transporting ATPase subunit G/H [K02107]
* atpB (smi_1314): F-type H+-transporting ATPase subunit a [K02108]
* atpF (smi_1313): F-type H+-transporting ATPase subunit b [K02109]
* atpE (smi_1315): F-type H+-transporting ATPase subunit c [K02110]
* atpA (smi_1311): proton-translocating ATPase, F1 sector, alpha-subunit [K02111; EC 7.1.2.2, 7.2.2.1]
* atpD (smi_1309): proton-translocating ATPase, F1 sector, beta-subunit [K02112; EC 7.1.2.2, 7.2.2.1]
* atpH (smi_1312): F-type H+-transporting ATPase subunit delta [K02113]
* atpC (smi_1308): F-type H+-transporting ATPase subunit epsilon [K02114]
* atpG (smi_1310): F-type H+-transporting ATPase subunit gamma [K02115]
* ntpA (smi_0805): V-type H+-ATPase, subunit A [K02117; EC 7.1.2.2, 7.2.2.1]
* ntpB (smi_0806): V/A-type H+/Na+-transporting ATPase subunit B [K02118]
* ntpC (smi_0803): V/A-type H+/Na+-transporting ATPase subunit C [K02119]
* ntpD (smi_0807): V/A-type H+/Na+-transporting ATPase subunit D [K02120]
* ntpE (smi_0802): V/A-type H+/Na+-transporting ATPase subunit E [K02121]
* ntpF (smi_0804): V/A-type H+/Na+-transporting ATPase subunit F [K02122]
* ntpI (smi_0800): V/A-type H+/Na+-transporting ATPase subunit I [K02123]
* ntpK (smi_0801): V/A-type H+/Na+-transporting ATPase subunit K [K02124]
* smi_1516: inorganic pyrophosphatase/exopolyphosphatase [K15986; EC 3.6.1.1]

## Modules complete in this genome
* F-type ATPase, prokaryotes and chloroplasts (M00157)
* V/A-type ATPase, prokaryotes (M00159)
